# Cyanoamino acid metabolism - Herminiimonas arsenicoxydans
KEGG pathway har00460
Organism: Herminiimonas arsenicoxydans (Prokaryotes > Bacteria > Betaproteobacteria > Herminiimonas)
Genes are placed on KEGG's reference pathway by orthology. The organism may not use every step.
Class: Metabolism > Metabolism of other amino acids

Reactions
* Formamide => Ammonia. Formamide + H2O <=> Formate + Ammonia (R00524, EC 3.5.1.49). Catalysed by formamidase: fmdA (HEAR1452).
* L-Asparagine => L-Aspartate. L-Asparagine + H2O <=> L-Aspartate + Ammonia (R00485, EC 3.5.1.1). Catalysed by L-asparaginase: HEAR3462, HEAR1103.
* 3-Cyano-L-alanine => gamma-Glutamyl-beta-cyanoalanine. 3-Cyano-L-alanine + L-Glutamate <=> gamma-Glutamyl-beta-cyanoalanine + H2O (R03970, EC 2.3.2.2). Catalysed by gamma-glutamyltranspeptidase / glutathione hydrolase: HEAR0614, HEAR2479.
* 3-Aminopropiononitrile => gamma-Glutamyl-beta-aminopropiononitrile. 3-Aminopropiononitrile + L-Glutamate <=> gamma-Glutamyl-beta-aminopropiononitrile + H2O (R03971, EC 2.3.2.2). Catalysed by gamma-glutamyltranspeptidase / glutathione hydrolase: HEAR0614, HEAR2479.
* Glycine <=> L-Serine. 5,10-Methylenetetrahydrofolate + Glycine + H2O <=> Tetrahydrofolate + L-Serine (R00945, EC 2.1.2.1). Catalysed by glycine hydroxymethyltransferase: glyA (HEAR2380).
